L-proline degradation into L-glutamate in Streptomyces shenzhenensis

Class: Amino-acid degradation. Proteins placed by automatic annotation (unreviewed entries).

Sub-pathway: L-glutamate from L-proline
Step 1 of 2: proline dehydrogenase (EC 1.5.5.2). Genes: CTZ28_18800 (A0A3M0I6G6)
  L-proline + a quinone = (S)-1-pyrroline-5-carboxylate + a quinol + H(+) [RHEA:23784]
Step 2 of 2: L-glutamate gamma-semialdehyde dehydrogenase (EC 1.2.1.88). Genes: pruA (CTZ28_18805, A0A3M0I664)
  L-glutamate 5-semialdehyde + NAD(+) + H2O = L-glutamate + NADH + 2 H(+) [RHEA:30235]
